Isopentenyl diphosphate biosynthesis via mevalonate pathway in Asbolus verrucosus

Class: Isoprenoid biosynthesis. Proteins placed by automatic annotation (unreviewed entries).

Other members. Genes: BDFB_002505 (A0A482VIZ2), BDFB_008440 (A0A482VL80)
